CDP-diacylglycerol biosynthesis in Neolewinella marina

Class: Phospholipid metabolism. Proteins placed by automatic annotation (unreviewed entries).

Sub-pathway: CDP-diacylglycerol from sn-glycerol 3-phosphate
Step 3 of 3: phosphatidate cytidylyltransferase (EC 2.7.7.41). Genes: CGL56_15080 (A0A2G0CCP2)
  a 1,2-diacyl-sn-glycero-3-phosphate + CTP + H(+) = a CDP-1,2-diacyl-sn-glycerol + diphosphate [RHEA:16229]
